Organism: Fragaria vesca
Source: MapMan bin assignment (PLAZA 5.0)

Genes assigned to this bin (1):
- FvH4_3g12680

MapMan bin: Protein biosynthesis > aminoacyl-tRNA synthetase activities > phenylalanine-tRNA ligase
Identifier: 17.2.15
Parent bin: Protein biosynthesis > aminoacyl-tRNA synthetase activities
